Organism: Ancylobacter pratisalsi DSM 102029, genome GCF_010669125.1 (Alphaproteobacteria); 1 of 2 orthologous groups of one pathway present.

- AsnB, Asparagine synthetase B (glutamine-hydrolyzing) (COG0367; EC 6.3.5.4): G3A50_RS08390 (WP_163074813.1, 591 aa)
Not found in this genome: AsnA (COG2502)

Pathway or system: Asparagine biosynthesis.
